Hyaluronan biosynthesis in Ophiophagus hannah

Class: Glycan biosynthesis. Proteins placed by automatic annotation (unreviewed entries).

Member: hyaluronan synthase (EC 2.4.1.212). Genes: Has2 (L345_09620, V8NRC1)
  [hyaluronan](n) + UDP-N-acetyl-alpha-D-glucosamine = N-acetyl-beta-D-glucosaminyl-(1->4)-[hyaluronan](n) + UDP + H(+) [RHEA:20465]
  N-acetyl-beta-D-glucosaminyl-(1->4)-[hyaluronan](n) + UDP-alpha-D-glucuronate = [hyaluronan](n+1) + UDP + H(+) [RHEA:12528]
